Cell wall organisation > cutin and suberin > cuticular lipid formation > omega-hydroxy fatty acyl dehydrogenase (HOTHEAD)
Solanum lycopersicum, MapMan bin assignment (MapMan store resource 539)

Identifier: 21.9.1.4
Parent bin: Cell wall organisation > cutin and suberin > cuticular lipid formation

Genes assigned to this bin (2):
- LOC101255874 (protein HOTHEAD)
- LOC101264132 (protein HOTHEAD)
